A KEGG organism pathway
Organism: Cereibacter sphaeroides KD131 (Prokaryotes > Bacteria > Alphaproteobacteria > Cereibacter)
The steps and any description are KEGG's general ones. This genome's genes are matched to them by orthology.

Reaction sequence 1:
1. D-Glucose 1-phosphate => ADP-glucose. ATP + D-Glucose 1-phosphate <=> Diphosphate + ADP-glucose (R00948, EC 2.7.7.27). Catalysed by glucose-1-phosphate adenylyltransferase: RSKD131_0545, RSKD131_1202.
2. ADP-glucose => Amylose. ADP-glucose + Amylose <=> ADP + Amylose (R02421, EC 2.4.1.21). Catalysed by starch synthase: RSKD131_1201.
3. Amylose <=> Starch (R02110, EC 2.4.1.18). Catalysed by 1,4-alpha-glucan branching enzyme: RSKD131_0762.
4. Starch => Maltodextrin. Starch + n H2O <=> (n+1) Maltodextrin (R11261, EC 3.2.1.68). Catalysed by isoamylase: RSKD131_0544, RSKD131_0763, RSKD131_1200.
5. Maltodextrin <=> 1-alpha-D-[(1->4)-alpha-D-Glucosyl](n-1)-alpha-D-glucopyranoside (R01824, EC 5.4.99.15). Catalysed by (1->4)-alpha-D-glucan 1-alpha-D-glucosylmutase: RSKD131_0766.
6. 1-alpha-D-[(1->4)-alpha-D-Glucosyl](n-1)-alpha-D-glucopyranoside => alpha,alpha-Trehalose. 1-alpha-D-[(1->4)-alpha-D-Glucosyl](n-1)-alpha-D-glucopyranoside + H2O <=> alpha,alpha-Trehalose + Maltodextrin (R11256, EC 3.2.1.141). Catalysed by maltooligosyltrehalose trehalohydrolase: RSKD131_0764.

Reaction sequence 2:
1. Starch => D-Glucose 1-phosphate. Starch + Orthophosphate <=> Amylose + D-Glucose 1-phosphate (R02111, EC 2.4.1.1). Catalysed by glycogen phosphorylase: RSKD131_1204; 4-alpha-glucanotransferase: RSKD131_0765.
2. D-Glucose 1-phosphate <=> D-Glucose 6-phosphate (R08639, EC 5.4.2.2). Catalysed by phosphoglucomutase: RSKD131_1199.

Further reactions:
- D-Glucose 1-phosphate => UDP-glucose. UTP + D-Glucose 1-phosphate <=> Diphosphate + UDP-glucose (R00289, EC 2.7.7.9). Catalysed by UTP--glucose-1-phosphate uridylyltransferase: RSKD131_0878, RSKD131_2555.
- D-Glucose 1-phosphate => CDP-glucose. CTP + D-Glucose 1-phosphate <=> Diphosphate + CDP-glucose (R00956, EC 2.7.7.33). Catalysed by glucose-1-phosphate cytidylyltransferase: RSKD131_2932.
- D-Glucose => D-Glucose 6-phosphate. ATP + D-Glucose <=> ADP + D-Glucose 6-phosphate (R00299, EC 2.7.1.2). Catalysed by glucokinase: RSKD131_1191.
- D-Glucose 6-phosphate <=> D-Fructose 6-phosphate (R00771, EC 5.3.1.9). Catalysed by glucose-6-phosphate isomerase: RSKD131_1059.
- UDP-glucose + D-Glucose 6-phosphate => alpha,alpha'-Trehalose 6-phosphate. UDP-glucose + alpha-D-Glucose 6-phosphate <=> UDP + alpha,alpha'-Trehalose 6-phosphate (R02737, EC 2.4.1.15). Catalysed by trehalose 6-phosphate synthase: RSKD131_2339.
- alpha,alpha'-Trehalose 6-phosphate => alpha,alpha-Trehalose. alpha,alpha'-Trehalose 6-phosphate + H2O <=> alpha,alpha-Trehalose + Orthophosphate (R02778, EC 3.1.3.12). Catalysed by trehalose 6-phosphate phosphatase: RSKD131_2340.
- alpha-Maltose 1-phosphate => Amylose. alpha-Maltose 1-phosphate + Amylose(n) <=> Orthophosphate + Amylose(n+2) (R09994, EC 2.4.99.16). Catalysed by starch synthase (maltosyl-transferring): RSKD131_0760.
- Cellobiose => D-Glucose. Cellobiose + H2O <=> 2 D-Glucose (R00306, EC 3.2.1.21). Catalysed by beta-glucosidase: RSKD131_1190.
- Cellulose => Cellodextrin. Cellulose + H2O <=> Cellulose + Cellodextrin (R11307, EC 3.2.1.4). Catalysed by endoglucanase: RSKD131_1496.
- Cellodextrin => Cellobiose + D-Glucose. Cellodextrin + (n-2) H2O <=> (n-2) D-Glucose + Cellobiose (R02887, EC 3.2.1.21). Catalysed by beta-glucosidase: RSKD131_1190.
- Cellodextrin <=> Cellobiose (R11308, EC 3.2.1.4). Catalysed by endoglucanase: RSKD131_1496.
- Starch <=> Dextrin + Maltose (R02112, EC 3.2.1.1). Catalysed by maltose alpha-D-glucosyltransferase / alpha-amylase: RSKD131_0761.
- Maltose => D-Glucose. Maltose + H2O <=> 2 D-Glucose (R00028, EC 3.2.1.20). Catalysed by alpha-glucosidase: RSKD131_2770.
- Maltose <=> alpha,alpha-Trehalose (R01557, EC 5.4.99.16). Catalysed by maltose alpha-D-glucosyltransferase / alpha-amylase: RSKD131_0761.
- Maltose => D-Glucose + Amylose. Amylose + n D-Glucose <=> n Maltose (R05196, EC 2.4.1.25). Catalysed by 4-alpha-glucanotransferase: RSKD131_0765.
- Maltodextrin => Maltose. Maltodextrin + H2O <=> Maltose (R11262, EC 3.2.1.1). Catalysed by maltose alpha-D-glucosyltransferase / alpha-amylase: RSKD131_0761.
- Sucrose => D-Glucose + D-Fructose. Sucrose + H2O <=> D-Fructose + D-Glucose (R00801, EC 3.2.1.20). Catalysed by alpha-glucosidase: RSKD131_2770.
- D-Fructose => D-Fructose 6-phosphate. ATP + D-Fructose <=> ADP + D-Fructose 6-phosphate (R00760, EC 2.7.1.4). Catalysed by fructokinase: RSKD131_0575.
- UDP-glucose => Cellulose. UDP-glucose + Cellulose <=> UDP + Cellulose (R02889, EC 2.4.1.12). Catalysed by cellulose synthase (UDP-forming): RSKD131_1662.
- beta-D-Glucoside => D-Glucose. beta-D-Glucoside + H2O <=> D-Glucose + ROH (R03527, EC 3.2.1.21). Catalysed by beta-glucosidase: RSKD131_1190.

Compounds on the reference map, across all species:
UDP-glucose; D-Glucose; D-Fructose 6-phosphate; Sucrose; D-Glucose 6-phosphate; D-Fructose; D-Glucose 1-phosphate; Cellobiose; Maltose; Isomaltose; Starch; Dextran; GDP-glucose; ADP-glucose; CDP-glucose; beta-D-Glucose 1-phosphate; alpha,alpha'-Trehalose 6-phosphate; Amylose; Dextrin; Cellulose; beta-D-Glucoside; 1,3-beta-D-Glucan; Cyclomaltodextrin; alpha,alpha-Trehalose; alpha-D-Glucose 1,6-bisphosphate; Levanbiose; Cellodextrin; Maltodextrin; Sucrose 6'-phosphate; Maltose 6'-phosphate; (2,1-beta-D-Fructosyl)n; 6-Phospho-beta-D-glucosyl-(1,4)-D-glucose; 3-Ketosucrose; Levan; 1-alpha-D-[(1->4)-alpha-D-Glucosyl](n-1)-alpha-D-glucopyranoside; Sucrose 6-phosphate; alpha-Maltose 1-phosphate

This pathway is Starch and sucrose metabolism - Cereibacter sphaeroides KD131.
KEGG pathway rsk00500
Class: Metabolism > Carbohydrate metabolism

Modules complete in this genome:
- Trehalose biosynthesis, D-glucose-1P => trehalose (M00565)
- Glycogen biosynthesis, glucose-1P => glycogen/starch (M00854)

Related pathways:
- Glycolysis / Gluconeogenesis; Mycolic acid biosynthesis; Amino sugar and nucleotide sugar metabolism
